Cobalamin transport and metabolism - Brucella ceti TE28753-12
KEGG pathway bcee04980
Organism: Brucella ceti TE28753-12 (Prokaryotes > Bacteria > Alphaproteobacteria > Brucella)
The steps and any description are KEGG's general ones. This genome's genes are matched to them by orthology.
Only part of this genome's gene assignments is listed here.
Class: Organismal Systems > Digestive system

Interactions and regulation (reference wiring, genes placed by orthology):
V568_100097 [MMAB] activates Cob(II)alamin by binding.
Cobamide coenzyme activates V568_100889 [MUT].

Genes:
V568_102006: hypothetical protein [K00548; EC 2.1.1.13]
V568_100097: adenosylcobalamin-dependent diol dehydratase gamma subunit [K00798; EC 2.5.1.17]
V568_100889: methylmalonyl-CoA mutase [K01847; EC 5.4.99.2]
